Organism: Avicennia marina
Source: MapMan bin assignment (PLAZA 5.0)

Genes assigned to this bin (1):
- MSTRG.25746

MapMan bin: Protein modification > glycosylation > O-linked glycosylation > hydroxyproline O-linked glycosylation > arabinosyltransferase (XEG113)
Identifier: 18.1.2.1.3
Parent bin: Protein modification > glycosylation > O-linked glycosylation > hydroxyproline O-linked glycosylation
